A KEGG organism pathway
Organism: Ralstonia nicotianae (Prokaryotes > Bacteria > Betaproteobacteria > Ralstonia)
The steps and any description are KEGG's general ones. This genome's genes are matched to them by orthology.

Reaction sequence 1
(1) L-Aspartate => 4-Phospho-L-aspartate. ATP + L-Aspartate <=> ADP + 4-Phospho-L-aspartate (R00480, EC 2.7.2.4). Catalysed by aspartate kinase: GO999_10600.
(2) 4-Phospho-L-aspartate => L-Aspartate 4-semialdehyde. L-Aspartate 4-semialdehyde + Orthophosphate + NADP+ <=> 4-Phospho-L-aspartate + NADPH + H+ (R02291, EC 1.2.1.11). Catalysed by aspartate-semialdehyde dehydrogenase: asd (GO999_06930).
(3) L-Aspartate 4-semialdehyde <=> L-Homoserine. L-Homoserine + NAD+ <=> L-Aspartate 4-semialdehyde + NADH + H+ (R01773, EC 1.1.1.3). Catalysed by homoserine dehydrogenase: GO999_09770. Alternatively: L-Homoserine + NADP+ <=> L-Aspartate 4-semialdehyde + NADPH + H+ (R01775, EC 1.1.1.3). Catalysed by homoserine dehydrogenase: GO999_09770.
(4) L-Homoserine => O-Phospho-L-homoserine. ATP + L-Homoserine <=> ADP + O-Phospho-L-homoserine (R01771, EC 2.7.1.39). Catalysed by homoserine kinase type II: GO999_05700.
(5) O-Phospho-L-homoserine => L-Threonine. O-Phospho-L-homoserine + H2O <=> L-Threonine + Orthophosphate (R01466, EC 4.2.3.1). Catalysed by threonine synthase: GO999_09765.

Reaction sequence 2
(1) 3-Phospho-D-glycerate <=> 3-Phosphonooxypyruvate. 3-Phospho-D-glycerate + NAD+ <=> 3-Phosphonooxypyruvate + NADH + H+ (R01513, EC 1.1.1.95). Catalysed by D-3-phosphoglycerate dehydrogenase / 2-oxoglutarate reductase: GO999_16630.
(2) 3-Phosphonooxypyruvate <=> O-Phospho-L-serine. O-Phospho-L-serine + 2-Oxoglutarate <=> 3-Phosphonooxypyruvate + L-Glutamate (R04173, EC 2.6.1.52). Catalysed by phosphoserine aminotransferase: serC (GO999_11895).
(3) O-Phospho-L-serine => L-Serine. O-Phospho-L-serine + H2O <=> L-Serine + Orthophosphate (R00582, EC 3.1.3.3). Catalysed by phosphoserine phosphatase: serB (GO999_08065).

Reaction sequence 3
(1) Glycine + Lipoylprotein <=> [Protein]-S8-aminomethyldihydrolipoyllysine + CO2 (R03425, EC 1.4.4.2). Catalysed by glycine cleavage system P protein (glycine dehydrogenase): gcvP (GO999_00775).
(2) [Protein]-S8-aminomethyldihydrolipoyllysine + Tetrahydrofolate <=> Dihydrolipoylprotein + 5,10-Methylenetetrahydrofolate + Ammonia (R04125, EC 2.1.2.10). Catalysed by glycine cleavage system T protein (aminomethyltransferase): gcvT (GO999_00785).
(3) Dihydrolipoylprotein => Lipoylprotein. Dihydrolipoylprotein + NAD+ <=> Lipoylprotein + NADH + H+ (R03815, EC 1.8.1.4). Catalysed by dihydrolipoyl dehydrogenase: lpdA (GO999_07785), lpdA (GO999_10060).
(4) From the substrate of step 2: Glycine + Tetrahydrofolate => Ammonia + 5,10-Methylenetetrahydrofolate. Glycine + Tetrahydrofolate + NAD+ <=> 5,10-Methylenetetrahydrofolate + Ammonia + CO2 + NADH + H+ (R01221, EC 1.4.1.27). Catalysed by glycine cleavage system P protein (glycine dehydrogenase): gcvP; dihydrolipoyl dehydrogenase: lpdA; glycine cleavage system T protein (aminomethyltransferase): gcvT; glycine cleavage system H protein: gcvH (GO999_00780).

Reaction sequence 4 (genes listed for only part of it)
(1) Betaine => N,N-Dimethylglycine. Reaction R13016. No gene is listed for this step.
(2) N,N-Dimethylglycine => Sarcosine. Reaction R01564 or R01565 or R13028. No gene is listed for this step.
(3) Sarcosine => Glycine. Sarcosine + H2O + Oxygen <=> Glycine + Formaldehyde + Hydrogen peroxide (R00610, EC 1.5.3.1). Catalysed by sarcosine oxidase, subunit alpha: GO999_10960; sarcosine oxidase, subunit beta: GO999_10970; sarcosine oxidase, subunit delta: GO999_10965; sarcosine oxidase, subunit gamma: GO999_10955. Alternatively: Sarcosine + Tetrahydrofolate + Oxygen <=> Glycine + 5,10-Methylenetetrahydrofolate + Hydrogen peroxide (R12967, EC 1.5.3.24). Catalysed by sarcosine oxidase, subunit alpha: GO999_10960; sarcosine oxidase, subunit beta: GO999_10970; sarcosine oxidase, subunit delta: GO999_10965; sarcosine oxidase, subunit gamma: GO999_10955.
(4) Glycine <=> L-Serine. 5,10-Methylenetetrahydrofolate + Glycine + H2O <=> Tetrahydrofolate + L-Serine (R00945, EC 2.1.2.1). Catalysed by glycine hydroxymethyltransferase: GO999_12930.
(5) L-Serine => Pyruvate. L-Serine <=> Pyruvate + Ammonia (R00220, EC 4.3.1.17, 4.3.1.19). Catalysed by L-serine dehydratase: GO999_00770; threonine dehydratase: ilvA (GO999_14420), GO999_11670.

Further reactions
  L-Aspartate 4-semialdehyde => L-2,4-Diaminobutanoate. L-Glutamate + L-Aspartate 4-semialdehyde <=> 2-Oxoglutarate + L-2,4-Diaminobutanoate (R06977, EC 2.6.1.76). Catalysed by diaminobutyrate-2-oxoglutarate transaminase: ectB (GO999_21020).
  L-Threonine <=> Glycine. L-Threonine <=> Glycine + Acetaldehyde (R00751, EC 4.1.2.48). Catalysed by threonine aldolase: GO999_19610, GO999_12530.
  Glycine <=> L-2-Amino-3-oxobutanoic acid. Acetyl-CoA + Glycine <=> CoA + L-2-Amino-3-oxobutanoic acid (R00371, EC 2.3.1.29). Catalysed by glycine C-acetyltransferase: kbl (GO999_18820).
  Glycine <=> L-Allothreonine. L-Allothreonine <=> Glycine + Acetaldehyde (R06171, EC 4.1.2.48). Catalysed by threonine aldolase: GO999_19610, GO999_12530.
  L-Allothreonine => L-2-Amino-3-oxobutanoic acid. L-Allothreonine + NADP+ <=> L-2-Amino-3-oxobutanoic acid + NADPH + H+ (R10851, EC 1.1.1.381). Catalysed by 3-hydroxy acid dehydrogenase / malonic semialdehyde reductase: GO999_12925.
  L-Threonine => 2-Oxobutanoate. L-Threonine <=> 2-Oxobutanoate + Ammonia (R00996, EC 4.3.1.19). Catalysed by threonine dehydratase: ilvA, GO999_11670.
  D-Serine <=> Pyruvate. D-Serine <=> Pyruvate + Ammonia (R00221, EC 4.3.1.18). Catalysed by D-serine dehydratase: GO999_19975.
  L-Serine => Phosphatidylserine. CDP-diacylglycerol + L-Serine <=> CMP + Phosphatidylserine (R01800, EC 2.7.8.8). Catalysed by CDP-diacylglycerol---serine O-phosphatidyltransferase: pssA (GO999_06510).
  L-Serine => L-Tryptophan. L-Serine + Indoleglycerol phosphate <=> L-Tryptophan + D-Glyceraldehyde 3-phosphate + H2O (R02722, EC 4.2.1.20). Catalysed by tryptophan synthase alpha chain: GO999_06960; tryptophan synthase beta chain: trpB (GO999_06950).
  D-Glycerate <=> Hydroxypyruvate. D-Glycerate + NAD+ <=> Hydroxypyruvate + NADH + H+ (R01388, EC 1.1.1.81). Catalysed by glyoxylate/hydroxypyruvate/2-ketogluconate reductase: GO999_18730, GO999_11315; glyoxylate/hydroxypyruvate reductase: GO999_15455.
  D-Glycerate <=> Hydroxypyruvate. D-Glycerate + NADP+ <=> Hydroxypyruvate + NADPH + H+ (R01392, EC 1.1.1.79, 1.1.1.81). Catalysed by glyoxylate/hydroxypyruvate/2-ketogluconate reductase: GO999_18730, GO999_11315; glyoxylate/hydroxypyruvate reductase: GO999_15455.
  D-Glycerate => 2-Phospho-D-glycerate. D-Glycerate + ATP <=> 2-Phospho-D-glycerate + ADP (R08572, EC 2.7.1.165). Catalysed by glycerate 2-kinase: GO999_14230, GO999_21140.
  2-Phospho-D-glycerate <=> 3-Phospho-D-glycerate (R01518, EC 5.4.2.11). Catalysed by 2,3-bisphosphoglycerate-dependent phosphoglycerate mutase: gpmA (GO999_14910); 2,3-bisphosphoglycerate-dependent phosphoglycerate mutase: GO999_14160.

Name of this pathway: Glycine, serine and threonine metabolism - Ralstonia nicotianae
KEGG pathway rnc00260
Class: Metabolism > Amino acid metabolism

Modules complete in this genome
  Serine biosynthesis, glycerate-3P => serine (M00020)
  Threonine biosynthesis, aspartate => homoserine => threonine (M00018)
  Glycine cleavage system (M00621)
